Organism: Lolium perenne
Source: MapMan bin assignment (PLAZA 5.0)

Genes assigned to this bin (2):
- V3.Lp_chr1_0G8038
- V3.Lp_chr6_0G19442

MapMan bin: Secondary metabolism > phenolics > flavonoid biosynthesis > polyketide/acetate pathway > 3-ketoacyl-CoA thiolase (KAT)
Identifier: 9.2.2.1.3
Parent bin: Secondary metabolism > phenolics > flavonoid biosynthesis > polyketide/acetate pathway
